# Valine, leucine and isoleucine degradation - Weissella viridescens
KEGG pathway wvr00280
Organism: Weissella viridescens (Prokaryotes > Bacteria > Bacilli > Weissella)
Derived from the reference map by orthology, which does not show that the pathway is active here.
Class: Metabolism > Amino acid metabolism

Reactions:
- L-Leucine <=> 4-Methyl-2-oxopentanoate. L-Leucine + 2-Oxoglutarate <=> 4-Methyl-2-oxopentanoate + L-Glutamate (R01090, EC 2.6.1.42). Catalysed by branched-chain amino acid aminotransferase: IE337_07760.
- Acetyl-CoA <=> Acetoacetyl-CoA. 2 Acetyl-CoA <=> CoA + Acetoacetyl-CoA (R00238, EC 2.3.1.9). Catalysed by acetyl-CoA C-acetyltransferase: IE337_04895.
- Acetyl-CoA + Acetoacetyl-CoA => (S)-3-Hydroxy-3-methylglutaryl-CoA. (S)-3-Hydroxy-3-methylglutaryl-CoA + CoA <=> Acetyl-CoA + H2O + Acetoacetyl-CoA (R01978, EC 2.3.3.10). Catalysed by hydroxymethylglutaryl-CoA synthase: IE337_03195.
- L-Valine <=> 3-Methyl-2-oxobutanoic acid. L-Valine + 2-Oxoglutarate <=> 3-Methyl-2-oxobutanoic acid + L-Glutamate (R01214, EC 2.6.1.42). Catalysed by branched-chain amino acid aminotransferase: IE337_07760.
- L-Isoleucine <=> (S)-3-Methyl-2-oxopentanoic acid. L-Isoleucine + 2-Oxoglutarate <=> (S)-3-Methyl-2-oxopentanoic acid + L-Glutamate (R02199, EC 2.6.1.42). Catalysed by branched-chain amino acid aminotransferase: IE337_07760.
